UDP-alpha-D-glucuronate biosynthesis in Helicobacter macacae MIT 99-5501

Class: Nucleotide-sugar biosynthesis. Proteins placed by automatic annotation (unreviewed entries).

Sub-pathway: UDP-alpha-D-glucuronate from UDP-alpha-D-glucose
Step 1 of 1: UDP-glucose 6-dehydrogenase (EC 1.1.1.22). Genes: HMPREF2086_00150 (V8CDK4)
  UDP-alpha-D-glucose + 2 NAD(+) + H2O = UDP-alpha-D-glucuronate + 2 NADH + 3 H(+) [RHEA:23596]
